Organism: Segatella maculosa OT 289. Proteins placed by automatic annotation (unreviewed entries).

Sub-pathway: L-leucine from 3-methyl-2-oxobutanoate
Step 1 of 4: 2-isopropylmalate synthase (EC 2.3.3.13). Genes: leuA (HMPREF9944_00255, H1HJB1)
  3-methyl-2-oxobutanoate + acetyl-CoA + H2O = (2S)-2-isopropylmalate + CoA + H(+) [RHEA:21524]
Step 2 of 4: 3-isopropylmalate dehydratase (EC 4.2.1.33). Genes: HMPREF9944_00256 (H1HJB2), HMPREF9944_00257 (H1HJB3)
  (2R,3S)-3-isopropylmalate = (2S)-2-isopropylmalate [RHEA:32287]
Step 3 of 4: 3-isopropylmalate dehydrogenase (EC 1.1.1.85). Genes: HMPREF9944_00259 (H1HJB5)
  (2R,3S)-3-isopropylmalate + NAD(+) = 4-methyl-2-oxopentanoate + CO2 + NADH [RHEA:32271]
Step 4 of 4: branched-chain-amino-acid transaminase (EC 2.6.1.42). Genes: HMPREF9944_01972 (H1HP78)
  L-isoleucine + 2-oxoglutarate = (S)-3-methyl-2-oxopentanoate + L-glutamate [RHEA:24801]
  L-leucine + 2-oxoglutarate = 4-methyl-2-oxopentanoate + L-glutamate [RHEA:18321]
  L-valine + 2-oxoglutarate = 3-methyl-2-oxobutanoate + L-glutamate [RHEA:24813]

Pathway: L-leucine biosynthesis (amino-acid biosynthesis) in Segatella maculosa OT 289.
